Pathway: Protein processing in endoplasmic reticulum - Petroclostridium sp. X23
KEGG pathway petr04141
Organism: Petroclostridium sp. X23 (Prokaryotes > Bacteria > Clostridia > Petroclostridium)
Projected from a reference pathway through KEGG orthologs, so not all of it need apply to this organism.
Class: Genetic Information Processing > Folding, sorting and degradation

## Genes
  htpG (QKW49_10315): molecular chaperone HtpG [K04079]
  QKW49_20680: Hsp20/alpha crystallin family protein [K13993]
